A KEGG organism pathway
Organism: Cupriavidus basilensis (Prokaryotes > Bacteria > Betaproteobacteria > Cupriavidus)
The steps and any description are KEGG's general ones. This genome's genes are matched to them by orthology.

## Genes
- RR42_m3890: Preprotein translocase secY subunit [K03076]
- RR42_m3931: Preprotein translocase subunit SecE [K03073]
- RR42_m1137: Preprotein translocase subunit SecG [K03075]
- RR42_m3544: Protein-export membrane protein SecD [K03072]
- RR42_m3545: Protein-export membrane protein SecF [K03074]
- RR42_m3543: Preprotein translocase subunit YajC [K03210]
- RR42_m4248: Inner membrane protein translocase component YidC, long form [K03217]
- RR42_m3669: Protein export cytoplasm protein SecA ATPase RNA helicase [K03070; EC 7.4.2.8]
- RR42_m0375: Protein export cytoplasm chaperone protein (SecB, maintains protein to be exported in unfolded state) [K03071]
- RR42_m3640: Signal recognition particle, subunit Ffh SRP54 [K03106; EC 3.6.5.4]
- RR42_m0403: Signal recognition particle receptor protein FtsY (alpha subunit) [K03110]
- RR42_s3068: Arsenical pump-driving ATPase [K01551; EC 7.3.2.7, 7.3.-.-]
- RR42_m3830: Twin-arginine translocation protein TatA [K03116]
- RR42_m3829: Twin-arginine translocation protein TatB [K03117]
- RR42_m3828: Twin-arginine translocation protein TatC [K03118]
- RR42_m2851: Signal peptidase I [K03100; EC 3.4.21.89]
- RR42_m3476: Lipoprotein signal peptidase [K03101; EC 3.4.23.36]

The pathway described above: Protein export - Cupriavidus basilensis
KEGG pathway cbw03060
Class: Genetic Information Processing > Folding, sorting and degradation
